Organism: Mus musculus (translated from human by orthology)

Regulation collected from pathway and interaction resources:
Ar (Androgen receptor) regulates transcription of [this gene product] [HTRIdb; PMID 20610535]
Creb3l1 represses transcription of [this gene product] [ExTRI, NTNU.Curated; PMID 24716865]

Target: Chst3
Identifier: O88199
Protein name: Carbohydrate sulfotransferase 3